A KEGG organism pathway
Organism: Vibrio cholerae O1 O395 (Prokaryotes > Bacteria > other Gammaproteobacteria > Vibrio)
The steps and any description are KEGG's general ones. This genome's genes are matched to them by orthology.

Interactions and regulation (reference wiring, genes placed by orthology):
- Key: -> activation, -| inhibition, => induced expression, =| repressed expression, --- binding, -+- dissociation, ..> indirect effect, -/- lost interaction, ... state change.
- Orthophosphate is linked to phoR (relation type not given)
- phoR -> phoB (phosphorylation)
- Nitrate/Nitrite is linked to narQ (relation type not given)
- narQ -> narP; VC0395_A0896 [narL] (phosphorylation)
- VC0395_A0896 [narL] =| frdA; frdB; frdC; frdD
- Potassium cation is linked to envZ (relation type not given)
- envZ -> ompR (phosphorylation)
- D-Glucose 6-phosphate is linked to uhpC/VC0395_0646 [uhpC] (relation type not given)
- L-Fucose is linked to uhpB (relation type not given)
- uhpB -> uhpA (phosphorylation)
- VC0395_A0937 [rstB] -> VC0395_A0938 [rstA] (phosphorylation)
- cpxA -> cpxR (phosphorylation)
- cpxR => htrA
- csrA => VC0395_A2032 [barA]
- VC0395_A2032 [barA] -> VC0395_A0833 [uvrY] (phosphorylation)
- Trimethylamine N-oxide is linked to torS (relation type not given)
- torS -> torR (phosphorylation)
- torR => torC; torA; torD
- L-Noradrenaline/L-Adrenaline -> VC0395_0140 [qseC]
- VC0395_0140 [qseC] -> VC0395_0139 [qseB] (phosphorylation)
- VC0395_0139 [qseB] => flaB group (flaB, flaD, flaE, flaC, flaA); fliA; pomA
- Potassium cation -> VC0395_0464 [kdpD]
- VC0395_0464 [kdpD] -> VC0395_0465 [kdpE] (phosphorylation)
- Ubiquinone/Menaquinone/2-Demethylmenaquinone -| fexB
- fexB -> fexA (phosphorylation)
- glnD -> glnB-2
- glnB-2 -> ntrB
- ntrB -> ntrC (phosphorylation)
- ntrC => glnA
- Nitrogen is linked to ntrB (relation type not given)
- VC0395_0644 [pgtC] -> VC0395_0643 [pgtB]
- VC0395_0643 [pgtB] -> VC0395_0641 [pgtA] (phosphorylation)
- Succinate/(S)-Malate/L-Aspartate is linked to dctB/VC0395_1136 [dctB] (relation type not given)
- dctB/VC0395_1136 [dctB] -> dctD-1/dctD-2 (phosphorylation)
- rpoN => pilA
- L-Noradrenaline/L-Adrenaline is linked to VC0395_0140 [qseC] (relation type not given)
- the complex of cheA-1/cheA-2/cheA-3 + VC0395_0602 [aer] group (VC0395_0602 [aer], VC0395_0250 [aer], VC0395_A1741 [mcp], VC0395_A2596 [mcp], VC0395_A1249 [mcp], VC0395_0207 [mcp], VC0395_A0868 [mcp], VC0395_0070 [mcp], VC0395_0122 [mcp], VC0395_0210 [mcp], VC0395_0316 [mcp], VC0395_0372 [mcp], VC0395_0151 [mcp], VC0395_0155 [mcp], VC0395_0265 [mcp], VC0395_0185 [mcp], VC0395_0173 [mcp], VC0395_0713 [mcp], VC0395_0606 [mcp], VC0395_1102 [mcp], VC0395_0962 [mcp], VC0395_A0908 [mcp], VC0395_A0916 [mcp], VC0395_A0931 [mcp], VC0395_A1006 [mcp], VC0395_A1015 [mcp], VC0395_A1016 [mcp], VC0395_A1017 [mcp], VC0395_A1023 [mcp], VC0395_A1141 [mcp], VC0395_A1488 [mcp], VC0395_A1450 [mcp], VC0395_A1459 [mcp], VC0395_A2016 [mcp], VC0395_A2418 [mcp], VC0395_A2659 [mcp], VC0395_A2871 [mcp], VC0395_0259 [mcp]) + cheW-1 group (cheW-1, cheW-3, cheW-2, VC0395_A1014 [cheW], VC0395_A1648 [cheW]) -> cheY-1 group (cheY-1, cheY-2, cheY-4, cheY-3, VC0395_A0934 [cheY], VC0395_A0601 [cheY]); cheB-1/cheB-2/cheB-3; cheV-1 group (cheV-1, cheV-2, cheV-3, VC0395_0285 [cheV]) (phosphorylation)
- cheB-1/cheB-2/cheB-3 -| VC0395_0602 [aer] group (demethylation)
- cheR-3/cheR-2/cheR-1 -> VC0395_0602 [aer] group (methylation)
- CAI-1 is linked to luxN (relation type not given)
- luxN -> luxU (phosphorylation)
- luxU -> luxO (phosphorylation)
- AI-2 is linked to luxP (relation type not given)
- the complex of luxQ + luxP -> luxU (phosphorylation)
- Citrate is linked to citA (relation type not given)
- citA -> citB (phosphorylation)
- citB => citC; citD; citE; citF; citX; citG
- flrA => flrB
- flrB -> flrC (phosphorylation)
- rpoN => flrB
- VC0395_A0599 [hptB] -> VC0395_0157 [hsbR] (phosphorylation)
- VC0395_0157 [hsbR] -| VC0395_0156 [hsbA] (phosphorylation)
- VC0395_0156 [hsbA] -| flgM
- flgM -| fliA

Genes:
- phoR (VC0395_A0254): histidine protein kinase PhoR [K07636; EC 2.7.13.3]
- phoB (VC0395_A0253): DNA-binding response regulator PhoB [K07657]
- pstS (VC0395_0069): phosphate ABC transporter, periplasmic phosphate-binding protein [K02040]
- VC0395_0427: ABC transporter, periplasmic substrate-binding protein [K02040]
- VC0395_A0255: putative phosphate ABC transporter, periplasmic phosphate-binding protein [K02040]
- envZ (VC0395_A2285): osmolarity sensor protein EnvZ [K07638; EC 2.7.13.3]
- ompR (VC0395_A2286): transcriptional regulator OmpR [K07659]
- cpxA (VC0395_A2265): sensor protein CpxA [K07640; EC 2.7.13.3]
- cpxR (VC0395_A2264): transcriptional regulator CpxR [K07662]
- VC0395_A0937: sensor histidine kinase [K07639; EC 2.7.13.3]
- VC0395_A0938: DNA-binding response regulator [K07661]
- htrA (VC0395_A0100): protease DO [K04771; EC 3.4.21.107]
- VC0395_0140: sensor histidine kinase [K07645; EC 2.7.13.3]
- VC0395_0139: DNA-binding response regulator [K07666]
- flaB (VC0395_A1726): flagellin FlaB [K02406]
- flaD (VC0395_A1727): flagellin FlaD [K02406]
- flaE (VC0395_A1728): flagellin FlaE [K02406]
- flaC (VC0395_A1779): flagellin FlaC [K02406]
- flaA (VC0395_A1780): flagellin core protein A [K02406]
- fliA (VC0395_A1654): RNA polymerase sigma factor for flagellar operon FliA [K02405]
- pomA (VC0395_A0415): chemotaxis protein PomA [K02556]
- VC0395_0464: sensor histidine kinase [K07646; EC 2.7.13.3]
- VC0395_0465: DNA-binding response regulator [K07667]
- torS (VC0395_0648): sensor protein TorS [K07647; EC 2.7.13.3]
- torR (VC0395_A1322): DNA-binding response regulator TorR [K07772]
- torC (VC0395_A1297): cytochrome c-type protein TorC [K03532]
- torA (VC0395_A1296): trimethylamine-N-oxide reductase [K07811; EC 1.7.2.3]
- torD (VC0395_A1323): torD protein [K03533]
- fexB (VC0395_A1948): sensor histidine kinase FexB [K07648; EC 2.7.13.3]
- fexA (VC0395_A1947): aerobic respiration control protein FexA [K07773]
- VC0395_A0948: putative membrane protein [K07793]
- VC0395_A0949: hypothetical protein [K07794]
- VC0395_A0950: conserved hypothetical protein [K07795]
- dnaA (VC0395_A2507): chromosomal DNA replication initiator DnaA [K02313]
- citA (VC0395_A0318): sensor kinase citA [K07700; EC 2.7.13.3]
- citB (VC0395_A0317): transcriptional regulator CitB [K07702]
- citC (VC0395_A0323): citrate (pro-3S)-lyase ligase [K01910; EC 6.2.1.22]
- citD (VC0395_A0324): citrate lyase, gamma subunit [K01646]
- citE (VC0395_A0325): citrate lyase, beta subunit [K01644; EC 4.1.3.34]
- citF (VC0395_A0326): citrate lyase, alpha subunit [K01643; EC 2.8.3.10]
- citX (VC0395_A0327): apo-citrate lyase phosphoribosyl-dephospho-CoA transferase [K05964; EC 2.7.7.61]
- citG (VC0395_A0328): triphosphoribosyl-dephospho-CoA synthase CitG [K05966; EC 2.4.2.52]
- dcuB (VC0395_1023): C4-dicarboxylate transporter, anaerobic [K07792]
- sfcA (VC0395_A0809): malate dehydrogenase [K00027; EC 1.1.1.38]
- VC0395_A0896: transcriptional regulator, LuxR family [K07684]
- narQ (VC0395_0614): nitrate/nitrite sensor protein NarQ [K07674; EC 2.7.13.3]
- narP (VC0395_0613): nitrate/nitrite response regulator NarP [K07685]
- frdA (VC0395_A2230): fumarate reductase, flavoprotein subunit [K00244; EC 1.3.5.1]
- frdB (VC0395_A2231): fumarate reductase, iron-sulfur protein [K00245; EC 1.3.5.1]
- frdC (VC0395_A2232): fumarate reductase, 15 kDa hydrophobic protein [K00246]
- frdD (VC0395_A2233): fumarate reductase, 13 kDa hydrophobic protein [K00247]
- uhpC (VC0395_0624): regulatory protein UhpC [K07783]
- VC0395_0646: putative regulatory protein UhpC [K07783]
- uhpB (VC0395_0623): sensor protein UhpB [K20263; EC 2.7.13.3]
- uhpA (VC0395_0622): transcriptional regulator UhpA [K20264]
- VC0395_A2032: sensor histidine kinase/response regulator [K07678; EC 2.7.13.3]
- VC0395_A0833: transcriptional regulator, LuxR family [K07689]
- csrA (VC0395_A0075): carbon storage regulator [K03563]
- vieS (VC0395_A1259): sensory box sensor histidine kinase/response regulator VieS [K07679; EC 2.7.13.3]
- glnD (VC0395_A1853): protein-P-II uridylyltransferase [K00990; EC 2.7.7.59]
- glnB-2 (VC0395_A1831): nitrogen regulatory protein P-II [K04751]
- ntrB (VC0395_A2320): nitrogen regulation protein [K07708; EC 2.7.13.3]
- ntrC (VC0395_A2321): nitrogen regulation protein NR(I) [K07712]
- glnA (VC0395_A2318): glutamate--ammonia ligase [K01915; EC 6.3.1.2]
- VC0395_0630: acetyl-CoA acetyltransferase [K00626; EC 2.3.1.9]
- VC0395_0644: putative phosphoglycerate transport regulatory protein PgtC [K08478]
- VC0395_0643: putative phosphoglycerate transport regulatory protein PgtB [K08475; EC 2.7.13.3]
- VC0395_0641: phosphoglycerate transport system transcriptional regulatory protein PgtA [K08476]
- dctB (VC0395_A1515): C4-dicarboxylate transport sensor protein [K10125; EC 2.7.13.3]
- VC0395_1136: putative C4-dicarboxylate transport sensor protein [K10125; EC 2.7.13.3]
- dctD-1 (VC0395_A1516): C4-dicarboxylate transport transcriptional regulatory protein [K10126]
- dctD-2 (VC0395_1135): C4-dicarboxylate transport transcriptional regulatory protein [K10126]
- rpoN (VC0395_A2109): RNA polymerase sigma-54 factor [K03092]
- pilA (VC0395_A1999): fimbrial protein [K02650]
- cheR-3 (VC0395_0152): chemotaxis protein methyltransferase CheR [K00575; EC 2.1.1.80]
- cheR-2 (VC0395_A1793): chemotaxis protein methyltransferase CheR [K00575; EC 2.1.1.80]
- cheR-1 (VC0395_A1011): chemotaxis protein methyltransferase CheR [K00575; EC 2.1.1.80]
- VC0395_A1741: methyl-accepting chemotaxis protein [K03406]
- VC0395_A2596: methyl-accepting chemotaxis protein [K03406]
- VC0395_A1249: methyl-accepting chemotaxis protein [K03406]
- VC0395_0207: methyl-accepting chemotaxis protein [K03406]
- VC0395_A0868: methyl-accepting chemotaxis protein [K03406]
- VC0395_0070: methyl-accepting chemotaxis protein [K03406]
- VC0395_0122: methyl-accepting chemotaxis protein [K03406]
- VC0395_0210: methyl-accepting chemotaxis protein [K03406]
- VC0395_0316: methyl-accepting chemotaxis protein [K03406]
- VC0395_0372: methyl-accepting chemotaxis protein [K03406]
- VC0395_0151: methyl-accepting chemotaxis protein [K03406]
- VC0395_0155: methyl-accepting chemotaxis protein [K03406]
- VC0395_0265: methyl-accepting chemotaxis protein [K03406]
- VC0395_0185: methyl-accepting chemotaxis protein [K03406]
- VC0395_0173: methyl-accepting chemotaxis protein [K03406]
- VC0395_0713: methyl-accepting chemotaxis protein [K03406]
- VC0395_0606: methyl-accepting chemotaxis protein [K03406]
- VC0395_1102: methyl-accepting chemotaxis protein [K03406]
- VC0395_0962: methyl-accepting chemotaxis protein [K03406]
- VC0395_A0908: methyl-accepting chemotaxis protein [K03406]
- VC0395_A0916: methyl-accepting chemotaxis protein [K03406]
- VC0395_A0931: methyl-accepting chemotaxis protein [K03406]
- VC0395_A1006: methyl-accepting chemotaxis protein [K03406]
- VC0395_A1015: methyl-accepting chemotaxis protein [K03406]
- VC0395_A1016: methyl-accepting chemotaxis protein [K03406]
- VC0395_A1017: methyl-accepting chemotaxis protein [K03406]
- VC0395_A1023: methyl-accepting chemotaxis protein [K03406]
- VC0395_A1141: methyl-accepting chemotaxis protein [K03406]
- VC0395_A1488: methyl-accepting chemotaxis protein [K03406]
- VC0395_A1450: methyl-accepting chemotaxis protein [K03406]
- VC0395_A1459: methyl-accepting chemotaxis protein [K03406]
- VC0395_A2016: methyl-accepting chemotaxis protein [K03406]
- VC0395_A2418: methyl-accepting chemotaxis protein [K03406]
- VC0395_A2659: methyl-accepting chemotaxis protein [K03406]
- VC0395_A2871: methyl-accepting chemotaxis protein [K03406]
- VC0395_0259: hypothetical protein [K03406]
- VC0395_0602: methyl-accepting chemotaxis protein [K03776]
- VC0395_0250: methyl-accepting chemotaxis protein [K03776]
- VC0395_A1014: putative purine-binding chemotaxis protein CheW [K03408]
- cheW-1 (VC0395_A1647): purine-binding chemotaxis protein CheW [K03408]
- VC0395_A1648: conserved hypothetical protein [K03408]
- cheW-3 (VC0395_0149): purine-binding chemotaxis protein CheW [K03408]
- cheW-2 (VC0395_0150): purine-binding chemotaxis protein CheW [K03408]
- cheA-1 (VC0395_A1009): chemotaxis protein CheA [K03407; EC 2.7.13.3]
- cheA-2 (VC0395_A1651): chemotaxis protein CheA [K03407; EC 2.7.13.3]
- cheA-3 (VC0395_0148): chemotaxis protein CheA [K03407; EC 2.7.13.3]
- cheY-1 (VC0395_A1007): chemotaxis protein CheY [K03413]
- cheY-2 (VC0395_A1010): chemotaxis protein CheY [K03413]
- cheY-4 (VC0395_0147): chemotaxis protein CheY [K03413]
- VC0395_A0934: putative chemotaxis protein CheY [K03413]
- cheY-3 (VC0395_A1653): chemotaxis protein CheY [K03413]
- VC0395_A0601: response regulator [K03413]
- cheB-1 (VC0395_A1013): protein-glutamate methylesterase CheB [K03412; EC 3.1.1.61, 3.5.1.44]
- cheB-2 (VC0395_A1650): protein-glutamate methylesterase CheB [K03412; EC 3.1.1.61, 3.5.1.44]
- cheB-3 (VC0395_0154): protein-glutamate methylesterase CheB [K03412; EC 3.1.1.61, 3.5.1.44]
- cheV-1 (VC0395_A1207): chemotaxis protein CheV [K03415]
- cheV-2 (VC0395_A1592): chemotaxis protein CheV [K03415]
- cheV-3 (VC0395_A1794): chemotaxis protein CheV [K03415]
- VC0395_0285: putative chemotaxis protein CheV [K03415]
- luxP (VC0395_0673): luxP protein [K10910]
- luxQ (VC0395_0671): sensor histidine kinase LuxQ [K10909; EC 2.7.13.3, 3.1.3.-]
- luxN (VC0395_0455): sensor histidine kinase/response regulator LuxN [K10916; EC 2.7.13.3, 3.1.3.-]
- luxU (VC0395_A0543): phosphorelay protein [K10911]
- luxO (VC0395_A0541): LuxO repressor protein [K10912]
- VC0395_A0115: hemagglutinin/protease regulatory protein [K10913]
- VC0395_A0116: hemagglutinin/protease regulatory protein [K10913]
- dctP-2 (VC0395_A1519): C4-dicarboxylate-binding periplasmic protein [K11688]
- VC0395_A1518: putative C4-dicarboxylate transport protein DctQ [K11689]
- dctM (VC0395_A1517): C4-dicarboxylate transport protein [K11690]
- flrA (VC0395_A1721): flagellar regulatory protein A [K10941]
- flrB (VC0395_A1720): flagellar regulatory protein B [K10942; EC 2.7.13.3]
- flrC (VC0395_A1719): flagellar regulatory protein C [K10943]
- VC0395_A2191: cyclic AMP receptor protein [K10914]
- VC0395_A0006: glutaminase family protein [K01425; EC 3.5.1.2]
- petA (VC0395_A0105): ubiquinol--cytochrome c reductase, iron-sulfur subunit [K00411; EC 7.1.1.8]
- petB (VC0395_A0106): ubiquinol--cytochrome c reductase, cytochrome B [K00412]
- petC (VC0395_A0107): ubiquinol--cytochrome c reductase, cytochrome c1 [K00413]
- ccoN (VC0395_A1053): cytochrome c oxidase, subunit CcoN [K00404; EC 7.1.1.9]
- ccoO (VC0395_A1052): cytochrome c oxidase, subunit CcoO [K00405]
- ccoQ (VC0395_A1051): cytochrome c oxidase, cbb3-type, CcoQ subunit [K00407]
- ccoP (VC0395_A1050): cytochrome c oxidase, subunit CcoP [K00406]
- cydA-1 (VC0395_A1435): cytochrome d ubiquinol oxidase, subunit I [K00425; EC 7.1.1.7]
- qxtA (VC0395_A1175): quinol oxidase, subunit I [K00425; EC 7.1.1.7]
- cydA-2 (VC0395_0365): cytochrome d ubiquinol oxidase, subunit I [K00425; EC 7.1.1.7]
- cydB-1 (VC0395_A1434): cytochrome d ubiquinol oxidase, subunit II [K00426; EC 7.1.1.7]
- qxtB (VC0395_A1174): quinol oxidase, subunit II [K00426; EC 7.1.1.7]
- cydB-2 (VC0395_0364): cytochrome d ubiquinol oxidase, subunit II [K00426; EC 7.1.1.7]
- VC0395_A1058: RtxB protein [K12530]
- rtxD (VC0395_A1057): RTX toxin transporter [K12532]
- VC0395_A1056: putative toxin secretion transporter [K12531]
- tolC (VC0395_A2013): outer membrane protein TolC [K12340]
- VC0395_A0559: phosphotyrosine protein phosphatase [K25307; EC 3.1.3.48]
- wecB (VC0395_A0441): UDP-N-acetylglucosamine 2-epimerase [K01791; EC 5.1.3.14]
- epsD (VC0395_A0442): UDP-N-acetyl-D-mannosaminuronic acid dehydrogenase [K02472; EC 1.1.1.336]
- VC0395_A0599: hypothetical protein [K20976]
- VC0395_0157: response regulator [K20977]
- VC0395_0156: putative anti-sigma F factor antagonist [K20978]
- flgM (VC0395_A1796): negative regulator of flagellin synthesis FlgM [K02398]

Name of this pathway: Two-component system - Vibrio cholerae O1 O395
KEGG pathway vco02020
Class: Environmental Information Processing > Signal transduction
